Organism: Marinimicrobium C6131, genome GCF_026153455.1 (Gammaproteobacteria); 7 of 8 orthologous groups of one pathway present.

- UbiE, Ubiquinone/menaquinone biosynthesis C-methylase UbiE/MenG (COG2226): OOT55_RS05315 (WP_265368098.1, 270 aa), OOT55_RS10020 (WP_265365738.1, 537 aa), OOT55_RS11880 (WP_265368825.1, 201 aa), OOT55_RS14695 (WP_265366599.1, 271 aa), OOT55_RS16095 (WP_265366858.1, 249 aa)
- CypX, Cytochrome P450 (COG2124; EC 1.14.14.46): OOT55_RS05115 (WP_265368060.1, 415 aa), OOT55_RS10875 (WP_265365895.1, 387 aa)
  a C2-C8-saturated long-chain fatty acyl-[ACP] + 2 reduced [flavodoxin] + 3 O2 = 6-carboxyhexanoyl-[ACP] + a fatty aldehyde + 2 oxidized [flavodoxin] + 3 H2O + 3 H(+)
- BioF, 7-keto-8-aminopelargonate synthetase (COG0156; EC 2.3.1.47): OOT55_RS10025 (WP_265368819.1, 392 aa)
  6-carboxyhexanoyl-[ACP] + L-alanine + H(+) = (8S)-8-amino-7-oxononanoate + holo-[ACP] + CO2
- BioA, Adenosylmethionine-8-amino-7-oxononanoate aminotransferase (COG0161; EC 2.6.1.62): OOT55_RS02930 (WP_265367667.1, 441 aa)
  (8S)-8-amino-7-oxononanoate + S-adenosyl-L-methionine = S-adenosyl-4-methylsulfanyl-2-oxobutanoate + (7R,8S)-7,8-diammoniononanoate
- BioD, Dethiobiotin synthetase (COG0132; EC 6.3.3.3): OOT55_RS10015 (WP_265365737.1, 227 aa)
  (7R,8S)-7,8-diammoniononanoate + CO2 + ATP = (4R,5S)-dethiobiotin + ADP + phosphate + 3 H(+)
- BioB, Biotin synthase (COG0502; EC 2.8.1.6): OOT55_RS10030 (WP_265365739.1, 353 aa)
  (4R,5S)-dethiobiotin + (sulfur carrier)-SH + 2 reduced [2Fe-2S]-[ferredoxin] + 2 S-adenosyl-L-methionine = (sulfur carrier)-H + biotin + 2 5'-deoxyadenosine + 2 L-methionine + 2 oxidized [2Fe-2S]-[ferredoxin]
- BirA2, Biotin-protein ligase (COG0340; EC 6.3.4.15): OOT55_RS00675 (WP_265367272.1, 332 aa)
  biotin + L-lysyl-[protein] + ATP = N(6)-biotinyl-L-lysyl-[protein] + AMP + diphosphate + H(+)
Not found in this genome: BioW (COG1424)

Pathway or system: Biotin biosynthesis.
